One subsystem of 1944636.3 (emmamglass/ProbioticsAndWomensHealth), a genome-scale metabolic model of Parabacteroides provencensis: 3 reactions and 3 genes.
The model file names no subsystems; reactions are grouped by the subsystem or pathway that their identifiers have in BiGG, VMH, KEGG or MetaCyc, so a group may be only a fragment of its pathway.
Gene identifiers with a prefix, such as pecq:AD017_30410, appear to be sequence matches in KEGG and can belong to other species.

1. Benzoyl phosphate phosphohydrolase, EC 3.6.1.7
   Benzoyl phosphate + H2O => Benzoate + Phosphate + H+  (cytosol)
   Genes: pecq:AD017_30410

2. vanillin:NAD oxidoreductase, EC 1.2.1.67
   Vanillin + H2O + NAD <=> Vanillate + NADH + 2 H+  (cytosol)
   Genes: pstg:E8M01_18255

3. Acylamide aminohydrolase, EC 3.5.1.4
   Benzamide + H2O => NH3 + Benzoate  (cytosol)
   Genes: lagg:B0E33_10030

Subsystem: Aminobenzoate degradation